Carbon fixation in photosynthetic organisms - Geomonas diazotrophica
KEGG pathway gnt00710
Organism: Geomonas diazotrophica (Prokaryotes > Bacteria > Thermodesulfobacteriota > Geomonas)
The steps and any description are KEGG's general ones. This genome's genes are matched to them by orthology.
Class: Metabolism > Energy metabolism

## CAM (Crassulacean acid metabolism), dark (module M00168, complete in this genome)
Step 1: Phosphoenolpyruvate + CO2 => Oxaloacetate. Orthophosphate + Oxaloacetate <=> H2O + Phosphoenolpyruvate + CO2 (R00345, EC 4.1.1.31). Catalysed by phosphoenolpyruvate carboxylase: KP003_20900.
Step 2: Oxaloacetate => (S)-Malate. (S)-Malate + NAD+ <=> Oxaloacetate + NADH + H+ (R00342, EC 1.1.1.37). Catalysed by malate dehydrogenase: mdh (KP003_05760).

## CAM (Crassulacean acid metabolism), light (module M00169, complete in this genome)
Step 1: (S)-Malate <=> Pyruvate + CO2. (S)-Malate + NADP+ <=> Pyruvate + CO2 + NADPH + H+ (R00216, EC 1.1.1.40). Catalysed by malate dehydrogenase (oxaloacetate-decarboxylating)(NADP+): KP003_04110, KP003_10685, KP003_12975.
Step 2: Pyruvate => Phosphoenolpyruvate. ATP + Pyruvate + Orthophosphate <=> AMP + Phosphoenolpyruvate + Diphosphate (R00206, EC 2.7.9.1). Catalysed by pyruvate, orthophosphate dikinase: ppdK (KP003_02135).

## Reductive pentose phosphate cycle (Calvin cycle) (module M00165, partly present)
Step 1: CO2 + D-Ribulose 1,5-bisphosphate => 3-Phospho-D-glycerate. Reaction R00024. No gene is listed for this step.
Step 2: 3-Phospho-D-glycerate => 3-Phospho-D-glyceroyl phosphate. ATP + 3-Phospho-D-glycerate <=> ADP + 3-Phospho-D-glyceroyl phosphate (R01512, EC 2.7.2.3). Catalysed by phosphoglycerate kinase: pgk (KP003_10065).
Step 3: 3-Phospho-D-glyceroyl phosphate => D-Glyceraldehyde 3-phosphate. D-Glyceraldehyde 3-phosphate + Orthophosphate + NAD+ <=> 3-Phospho-D-glyceroyl phosphate + NADH + H+ (R01061, EC 1.2.1.12). Catalysed by glyceraldehyde 3-phosphate dehydrogenase (phosphorylating): gap (KP003_10060), KP003_18125.
Step 4: D-Glyceraldehyde 3-phosphate <=> Glycerone phosphate (R01015, EC 5.3.1.1). Catalysed by triosephosphate isomerase (TIM): tpiA (KP003_10070).
Step 5: D-Glyceraldehyde 3-phosphate + Glycerone phosphate => D-Fructose 1,6-bisphosphate. D-Fructose 1,6-bisphosphate <=> Glycerone phosphate + D-Glyceraldehyde 3-phosphate (R01068, EC 4.1.2.13). Catalysed by fructose-bisphosphate aldolase, class II: KP003_15080.
Step 6: D-Fructose 1,6-bisphosphate => D-Fructose 6-phosphate. D-Fructose 1,6-bisphosphate + H2O <=> D-Fructose 6-phosphate + Orthophosphate (R00762, EC 3.1.3.11). Catalysed by fructose-1,6-bisphosphatase I: KP003_10465.
Step 7: D-Fructose 6-phosphate + D-Glyceraldehyde 3-phosphate <=> D-Erythrose 4-phosphate + D-Xylulose 5-phosphate (R01067, EC 2.2.1.1). Catalysed by transketolase: KP003_00075, KP003_00080, tkt (KP003_12700).
Step 8: D-Erythrose 4-phosphate + Glycerone phosphate => Sedoheptulose 1,7-bisphosphate. Sedoheptulose 1,7-bisphosphate <=> Glycerone phosphate + D-Erythrose 4-phosphate (R01829, EC 4.1.2.13). Catalysed by fructose-bisphosphate aldolase, class II: KP003_15080.
Step 9: From the product of step 7: D-Erythrose 4-phosphate + D-Fructose 6-phosphate => Sedoheptulose 7-phosphate + D-Glyceraldehyde 3-phosphate. Sedoheptulose 7-phosphate + D-Glyceraldehyde 3-phosphate <=> D-Erythrose 4-phosphate + D-Fructose 6-phosphate (R08575, EC 2.2.1.2). Catalysed by transaldolase: fsa (KP003_01970).
Step 10: From the product of step 8: Sedoheptulose 1,7-bisphosphate => Sedoheptulose 7-phosphate. Reaction R01845. No gene is listed for this step.
Step 11: Sedoheptulose 7-phosphate + D-Glyceraldehyde 3-phosphate <=> D-Ribose 5-phosphate + D-Xylulose 5-phosphate (R01641, EC 2.2.1.1). Catalysed by transketolase: KP003_00075, KP003_00080, tkt.
Step 12: D-Ribose 5-phosphate <=> D-Ribulose 5-phosphate (R01056, EC 5.3.1.6). Catalysed by ribose 5-phosphate isomerase B: rpiB (KP003_04835).
Step 13: From the product of step 11: D-Xylulose 5-phosphate => D-Ribulose 5-phosphate. D-Ribulose 5-phosphate <=> D-Xylulose 5-phosphate (R01529, EC 5.1.3.1). Catalysed by ribulose-phosphate 3-epimerase: rpe (KP003_16995).
Step 14: D-Ribulose 5-phosphate => D-Ribulose 1,5-bisphosphate. Reaction R01523. No gene is listed for this step.

## Further reactions
* Oxaloacetate => Phosphoenolpyruvate. ATP + Oxaloacetate <=> ADP + Phosphoenolpyruvate + CO2 (R00341, EC 4.1.1.49). Catalysed by phosphoenolpyruvate carboxykinase (ATP): pckA (KP003_02580).

## Modules complete in this genome
* CAM (Crassulacean acid metabolism), dark (M00168)
* CAM (Crassulacean acid metabolism), light (M00169)
